Arginine biosynthesis in Litorivicinus lipolyticus IMCC 1097

Genome GCF_009650135.1 (Gammaproteobacteria); 11 of 12 orthologous groups present.

- ArgA, N-acetylglutamate synthase (COG1246; EC 2.3.1.1): GH975_RS00430 (WP_153712605.1, 426 aa)
- ArgJ, Glutamate N-acetyltransferase (ornithine transacetylase) (COG1364; EC 2.3.1.1;EC 2.3.1.35): GH975_RS10285 (WP_153714438.1, 390 aa)
- ArgB, N-acetylglutamate kinase (COG0548; EC 2.7.2.8): GH975_RS00430 (WP_153712605.1, 426 aa), GH975_RS00995 (WP_153712714.1, 297 aa)
- ArgC, N-acetyl-gamma-glutamylphosphate reductase (COG0002; EC 1.2.1.38): GH975_RS11130 (WP_153714587.1, 342 aa)
- ArgD, Acetylornithine aminotransferase (COG4992; EC 2.6.1.11;EC 2.6.1.17): GH975_RS00490 (WP_153712616.1, 403 aa)
- ArgE, Acetylornithine deacetylase (COG0624; EC 3.5.1.16): GH975_RS00425 (WP_153712604.1, 379 aa), GH975_RS04915 (WP_153713459.1, 375 aa)
- CarA, Carbamoylphosphate synthase small subunit (COG0505; EC 6.3.5.5): GH975_RS01910 (WP_153712889.1, 380 aa)
- CarB, Carbamoylphosphate synthase large subunit (COG0458; EC 6.3.5.5): GH975_RS01915 (WP_153712890.1, 1070 aa)
- ArgF, Ornithine carbamoyltransferase (COG0078; EC 2.1.3.3): GH975_RS07265 (WP_153713882.1, 310 aa)
- ArgG, Argininosuccinate synthase (COG0137; EC 6.3.4.5): GH975_RS04120 (WP_153713305.1, 405 aa)
- ArgH, Argininosuccinate lyase (COG0165; EC 4.3.2.1): GH975_RS00245 (WP_153712573.1, 464 aa)
Not found in this genome: ArgD (COG0160)
